Photosystem II in Caldichromatium japonicum No.7

Genome GCF_011290485.1 (Gammaproteobacteria); 1 of 26 orthologous groups present.

- PsbD, Photosystem II reaction center D2, PsbD (COG5719): GWK36_RS12625 (WP_166271593.1, 325 aa), GWK36_RS12630 (WP_166271595.1, 279 aa)
Not found in this genome: PsbA (COG5716), PsbB (COG5717), PsbC (COG5718), PsbE (COG5720), PsbF (COG5721), PsbH (COG5722), PsbI (COG5723), PsbJ (COG5724), PsbK (COG5725), PsbL (COG5726), PsbM (COG5727), PsbN (COG5728), PsbO (COG5729), PsbP (COG5730), PsbT (COG5731), PsbW (COG5732), PsbX (COG5733), PsbY (COG5734), PsbZ (COG5735), Psb27 (COG5736), PsbU (COG5737), PsbV (COG5738), PsbQ (COG5739), THF1 (COG5740), Ycf12 (COG5741)
